Organism: Pandoraea terrae. Proteins placed by automatic annotation (unreviewed entries).

Sub-pathway: phenylpyruvate from prephenate
Step 1 of 1: prephenate dehydratase (EC 4.2.1.51); chorismate mutase (EC 5.4.99.5). Genes: pheA (PTE30175_00178, A0A5E4RJF8)
  prephenate + H(+) = 3-phenylpyruvate + CO2 + H2O [RHEA:21648]
  chorismate = prephenate [RHEA:13897]

Pathway: L-phenylalanine biosynthesis (amino-acid biosynthesis) in Pandoraea terrae.
